# Secondary metabolism > terpenoids > carotenoid biosynthesis > carotenes > phytoene synthase (PSY)

Organism: Daucus carota
Source: MapMan bin assignment (PLAZA 5.0)

Genes assigned to this bin (3):
- DCAR_010057
- DCAR_023043
- DCAR_024333

Identifier: 9.1.6.1.1
Parent bin: Secondary metabolism > terpenoids > carotenoid biosynthesis > carotenes
